Malonyl-CoA biosynthesis in Maribellus comscasis

Class: Lipid metabolism. Proteins placed by automatic annotation (unreviewed entries).

Other members. Genes: accC (GM418_31330, A0A6I6K3E9)
